Sulfur relay system - Quatrionicoccus australiensis
KEGG pathway qau04122
Organism: Quatrionicoccus australiensis (Prokaryotes > Bacteria > Betaproteobacteria > Quatrionicoccus)
Genes are placed on KEGG's reference pathway by orthology. The organism may not use every step.
Class: Genetic Information Processing > Folding, sorting and degradation

## Interactions and regulation (reference wiring, genes placed by orthology)
- nifS/KI612_08870 [iscS]/KI612_08875 [iscS] activates KI612_06300 [TST].
- nifS/KI612_08870 [iscS]/KI612_08875 [iscS] activates KI612_06130 [tusA].
- moaD binds moeB.
- moaD activates moaE.
- nifS/KI612_08870 [iscS]/KI612_08875 [iscS] activates moeB.

## Genes
- nifS (KI612_05330): cysteine desulfurase NifS [K04487; EC 2.8.1.7]
- KI612_08870: cysteine desulfurase [K04487; EC 2.8.1.7]
- KI612_08875: IscS subfamily cysteine desulfurase [K04487; EC 2.8.1.7]
- KI612_06300: sulfurtransferase [K01011; EC 2.8.1.1, 2.8.1.2]
- KI612_06130: sulfurtransferase TusA family protein [K04085; EC 2.8.1.-]
- mnmA (KI612_05400): tRNA 2-thiouridine(34) synthase MnmA [K00566; EC 2.8.1.13]
- moaE (KI612_10995): molybdopterin synthase catalytic subunit MoaE [K03635; EC 2.8.1.12]
- moaA (KI612_09200): GTP 3',8-cyclase MoaA [K03639; EC 4.1.99.22]
- moaD (KI612_11825): molybdopterin converting factor subunit 1 [K03636]
- moeB (KI612_17135): molybdopterin-synthase adenylyltransferase MoeB [K21029; EC 2.7.7.80]
- moaC (KI612_06120): cyclic pyranopterin monophosphate synthase MoaC [K03637; EC 4.6.1.17]
- mog (KI612_17190): molybdopterin adenylyltransferase [K03831; EC 2.7.7.75]
- thiS (KI612_18305): sulfur carrier protein ThiS [K03154]
